NLGN2: predicted functional interactions
Reactome functional interaction network. Organism: Homo sapiens.

- NLGN2 has a predicted functional interaction (classifier score) with NLGN3 (0.91).